trans, trans-farnesyl diphosphate biosynthesis

Organism: Zea mays B73
Source: MaizeGDB_E2P2_B73 E2P2 pathway table (computationally predicted pathway/genome database)

Steps:
1. prenyl diphosphate <=> 3-methylbut-3-en-1-yl diphosphate (EC 5.3.3.2; IPPISOM-RXN)
   enzyme: isopentenyl-diphosphate Delta-isomerase, encoded by Zm00001eb192570, Zm00001eb288110, Zm00001eb323510, Zm00001eb349410
2. prenyl diphosphate + 3-methylbut-3-en-1-yl diphosphate => geranyl diphosphate + diphosphate (EC 2.5.1.1; GPPSYN-RXN)
   enzyme: dimethylallyltranstransferase, encoded by Zm00001eb107690, Zm00001eb325560
3. geranyl diphosphate + 3-methylbut-3-en-1-yl diphosphate => (2E,6E)-farnesyl diphosphate + diphosphate (EC 2.5.1.10; FPPSYN-RXN)
   enzyme: (2E,6E)-farnesyl diphosphate synthase, encoded by Zm00001eb107690, Zm00001eb155590, Zm00001eb325560, Zm00001eb342550, Zm00001eb361070
   follows step 1

Genes (9): Zm00001eb192570, Zm00001eb288110, Zm00001eb323510, Zm00001eb349410, Zm00001eb107690, Zm00001eb325560, Zm00001eb155590, Zm00001eb342550, Zm00001eb361070

Identifier: PWY-5123
Synonyms: FPP biosynthesis
Pathway class: All-Trans-Farnesyl-PP-Biosynthesis
Linked pathways: prenyl diphosphate -> methylerythritol phosphate pathway I
Evidence in the reference record: experimental

Summary (from the reference record of this pathway):
General Information: Farnesyl pyrophosphate (FPP) is a crucial compound involved in the biosynthesis of a variety of terpenoids including sesquiterpenoids and sterols. Moreover, FPP is also used in posttranslational modifications of proteins (farnesylation) which is believed to act as a membrane attachment device. The biosynthesis of FPP is largely thought to occur in the cytosol where sesquiterpenoids and sterols are produced. This cytosolic FPP is synthesized from the condensation of DMAPP (dimethylallyl pyrophosphate) and two molecules of IPP (isopentenyl pyrophosphate) originating from the mevalonate pathway I [PMID 16179482, 11289612]. However, FPP is also found in other plant organelles (plastids and mitochondria [PMID 14630967, 16179482]) where IPP and DMAPP may also originate from the methylerythritol phosphate pathway I instead of the mevalonate pathway. The synthesis of FPP is the result of two head-to-tail condensation reactions: first GPP (geranyl pyrophosphate) is formed from the condensation of DMAPP and IPP; another IPP molecule is then added to form FPP.
